Organism: Xenopus tropicalis

Inferred computationally, by protein orthology, from the curated human pathway; names of forms and residue numbers follow that pathway's proteins.

Steps:

1. Ubiquitination of CD274 by ERAD complex
p-S195-CD274:ERAD complex + ubiquitin -> Poly-Ub-p-S195-CD274:ERAD complex
Location: endoplasmic reticulum membrane
Catalysed by: p-S195-CD274:ERAD complex, ubiquitin protein ligase activity (active unit: ERAD complex) (EC 2.3.2.-)
Where:
  p-S195-CD274:ERAD complex = complex of Ghost homologue of p-S195-CD274, ERAD complex
  ERAD complex = complex of RNF5,RNF185, SEL1L, ERLIN1:ERLIN2, DERL oligomer, VCP hexamer, OS9/ERLEC1
  RNF5,RNF185 = any of RNF185, RNF5
  ERLIN1:ERLIN2 = complex of Ghost homologue of ERLIN2, ERLIN1
  DERL oligomer = complex of 3 DERLs
  DERLs = any of DERL1, DERL2
  VCP hexamer = complex of 6 VCP
  OS9/ERLEC1 = any of ERLEC1, OS9
  ubiquitin = any of rps27a(1-76), ubc, uba52
  Poly-Ub-p-S195-CD274:ERAD complex = complex of p-S195-CD274:ERAD complex, ubiquitin
References, PMID: 30118680

Members (12): derl1, derl2, erlec1, erlin1, os9, rnf185, rnf5, rps27a, sel1l, uba52, ubc, vcp

Name of the pathway: AMPK-induced ERAD and lysosome mediated degradation of PD-L1(CD274)
Reactome R-XTR-9931269

Parent pathway: Regulation of PD-L1(CD274) Post-translational modification

References, PMID: 33909988, 30118680